Organism: Homo sapiens
Evidence: text mining, prediction, high-throughput screens or automatic expansion of pathway diagrams; not curated as such by hand

Text-mined or predicted regulation:
1. Transcription factors without a cited paper, each regulates transcription of [this gene product]: CTCF, E2F4, EGR1, ESR1, ETS1, FOXA1, MITF, STAT1, TFAP2C [PAZAR, DoRothEA confidence D]; KMT2A, MEF2B [ReMap, DoRothEA confidence D]; NRF1 [ENCODE-proximal]

Target: PAPOLA
Identifier: P51003
Protein name: Poly(A) polymerase alpha